chitin degradation II (Vibrio)

Organism: Oropetium thomaeum
Source: OthomaeumCyc enzyme list, placed on PMN pathways by enzyme name (computationally predicted pathway/genome database)

Reactions in order:
1. chitin + H2O => 2 chitodextrin (EC 3.2.1.14; 3.2.1.14-RXN)
   enzyme: endochitinase, encoded by Oropetium_20150105_02702, Oropetium_20150105_22655, Oropetium_20150105_00032, Oropetium_20150105_24482, Oropetium_20150105_24483, Oropetium_20150105_24433, Oropetium_20150105_22954, Oropetium_20150105_12870, Oropetium_20150105_12869, Oropetium_20150105_08843, Oropetium_20150105_11980, Oropetium_20150105_20920, Oropetium_20150105_28298, Oropetium_20150105_15473, Oropetium_20150105_21767, Oropetium_20150105_05150, Oropetium_20150105_05146, Oropetium_20150105_05147, Oropetium_20150105_16426, Oropetium_20150105_11714, Oropetium_20150105_12729, Oropetium_20150105_12728, Oropetium_20150105_12731, Oropetium_20150105_23813, Oropetium_20150105_25178, Oropetium_20150105_27153
2. a chitodextrin [out] => a chitodextrin [in] (TRANS-RXN-323)
   no enzyme is linked to this step in the database
3. a chitodextrin + n H2O => n N,N'-diacetylchitobiose + N,N',N''-triacetylchitotriose (EC 3.2.1.202; RXN-12623)
   no enzyme is linked to this step in the database
4. N,N',N''-triacetylchitotriose + H2O => N,N'-diacetylchitobiose + N-acetyl-D-glucosamine (EC 3.2.1.52; RXN-12626)
   no enzyme is linked to this step in the database
5. N,N'-diacetylchitobiose + H2O => 2 N-acetyl-D-glucosamine (EC 3.2.1.52; RXN-12625)
   no enzyme is linked to this step in the database
   follows step 3

Genes (26): Oropetium_20150105_02702, Oropetium_20150105_22655, Oropetium_20150105_00032, Oropetium_20150105_24482, Oropetium_20150105_24483, Oropetium_20150105_24433, Oropetium_20150105_22954, Oropetium_20150105_12870, Oropetium_20150105_12869, Oropetium_20150105_08843, Oropetium_20150105_11980, Oropetium_20150105_20920, Oropetium_20150105_28298, Oropetium_20150105_15473, Oropetium_20150105_21767, Oropetium_20150105_05150, Oropetium_20150105_05146, Oropetium_20150105_05147, Oropetium_20150105_16426, Oropetium_20150105_11714, Oropetium_20150105_12729, Oropetium_20150105_12728, Oropetium_20150105_12731, Oropetium_20150105_23813, Oropetium_20150105_25178, Oropetium_20150105_27153

Identifier: PWY-6902
Pathway class: Chitin Degradation; Glycan Pathways
Evidence in the reference record: computational

Summary (from the reference record of this pathway):
General Background Chitin is the second most abundant biologically produced polymer (cellulose is the most abundant). Chitin is found in the cell walls of fungi, yeast and green algae, as well as the exoskeletons of crustaceans (including planktonic types) and insects. In the marine environment chitin is an abundant polysaccharide that is a source of carbon and nitrogen for marine organisms. Its degradation by several genera of marine chitinolytic bacteria is part of the cycling of nutrients in ocean water. In addition to ocean water, chitinase genes have been identified in bacteria from freshwater and saline lakes, estuaries, and soil. Within bacteria, the ability to degrade chitin appears to be limited to the Proteobacteria, Bacteroidetes, Actinobacteria and Firmicutes (in [PMID 17933912] and reviewed in [PMID 21607543]). Some bacterial species have been shown to contain multiple chitinase genes to efficiently utilize different forms of chitin and some of its by-products [PMID 16535505]. Chitin degradation is also important in the terrestrial environment where it is degraded by chitinolytic enzymes in plants, fungi, insects and mammals, as well as other bacteria. The pathway shown here is the beginning of the chitin catabolic pathway as studied in the family Vibrionaceae (the later part of the pathway is described in chitin derivatives degradation. However, since the enzymes EC 3.2.1.14, chitinase and EC 3.2.1.52, β-N-acetylhexosaminidase are also found in many other organisms, this segment of the pathway is potentially present in a wide taxonomic range. About This Pathway The chitin catabolic pathway has been studied in species of the genus Vibrio [PMID 1761533, 11850417, 17933912, 19553519]. The proposed pathway shown here for Vibrio cholerae and Vibrio furnissii involves a core set of genes that appear to be conserved in members of the family Vibrionaceae. The predicted gene functions are based on a combination of biochemical evidence in Vibrio species, microarray expression data, experimental evidence, and bioinformatic predictions [PMID 17933912]. Overall, chitin utilization is a highly complex process that has been divided into several stages (sensing, attachment, extracellular degradation, uptake and catabolism) and involves many genes [PMID 14699052, 14983042]. The overall pathway spans the extracellular space, periplasm, and cytosol. This pathway shows reactions that can occur in the extracellular space and periplasm, as proposed and summarized in [PMID 17933912]. The cytosolic reactions are shown in pathway chitin derivatives degradation as indicated by the pathway link. Several extracellular chitinases break down the chitin polymer into chitodextrins greater than two residues in length (N-acetyl-D-glucosamine oligosaccharides, GlcNAcn) [PMID 9791107, 14983042, 16535505]. These oligosaccharides are transported into the periplasm via a specific outer membrane known as chitoporin [PMID 10913115]. Any GlcNAc monomers (N-acetyl-D-glucosamine) or GlcNAc dimers (N,N'-diacetylchitobiose) are believed to enter via nonspecific outer membrane porins (not shown) [PMID 17933912]. In the periplasm, chitodextrinases [PMID 8969204] and β-N-acetylglucosaminidases [PMID 8969205] degrade the GlcNAc oligosaccharides to monomers and dimers. The dimer (N,N'-diacetylchitobiose) is transported across the inner membrane into the cytosol by an ABC-type transporter (as shown in pathway chitin derivatives degradation) [PMID 14699052, 8969203, 17933912]. The monomer (N-acetyl-D-glucosamine) can be transported across the inner membrane into the cytosol with concomitant phosphorylation to N-acetyl-D-glucosamine 6-phosphate by a PTSGlcNAc transporter (as shown in pathway chitin derivatives degradation) [PMID 8969209, 14699052, 17933912]. The Vibrio furnissii GlcNAc/Glc PTS permease has been partially characterized [PMID 8969209]. Although not shown in this pathway, it has been suggested that because some forms of natural chitin can contain deacetylated residues (see chitin deacetylase and [PMID 16878976]) partially deacetylated chitooligosaccharides might also be found in the periplasm ([PMID 17933912]). For example, the disaccharide GlcNAc-GlcN (N-acetyl-β-D-glucosaminyl-(1→4)-D-glucosamine) was proposed to be catabolized in the periplasm by a deacetylase (VC1280) [PMID 17933912]. However, the VC1280 enzyme (see chitin oligosaccharide deacetylase) was shown by [PMID 17884842] to be secreted into the extracellular medium. It was specific for the penultimate GlcNAc moiety at the nonreducing end of chitooligosaccharides, but its action on substrate GlcNAc-GlcN was not experimentally tested. If the proposed product (GlcN)2 (chitobiose) is present in the periplasm, it could undergo PTS transport into the cytosol with concomitant phosphorylation [PMID 14983042, 17933912] as shown in pathway chitin derivatives degradation. Some other Vibrio species such as Vibrio parahaemolyticus and Vibrio alginolyticus, contain a gene that encodes an extracellular chitin disaccharide deacetylase, EC 3.5.1.105 (see chitin oligosaccharide deacetylase and chitin disaccharide deacetylase for these organisms, respectively). These enzymes hydrolyze the acetamide bond at the reducing end residue of N,N'-diacetylchitobiose (the major hydrolysis product of extracellular chitinase) to produce extracellular GlcNAc-GlcN (N-acetyl-β-D-glucosaminyl-(1→4)-D-glucosamine). This latter compound has been shown in Vibrio parahaemolyticus to be a specific inducer of chitinolytic enzyme synthesis and also a chemotactic attractant in these organisms [PMID 19553519, 21575022]. Carnivorous Plants A few plants have specialized their physiology to consume and digest insects as a source of nutrients [PMID 20009546]. Several species of carnivorous plants are known, including Nepenthes, popularly known as the pitcher plant. These plants produce pitchers, specialized morphological adaptations geared to trap, retain and digest insects [PMID 21135573]. The pitchers contain a highly acidic fluid rich in digestive enzymes. Studies have shown that when a prey is trapped the pH in the pitcher fluid drops due to the activity of proton pumps [PMID 11525511]. Several enzymes have been reported in the pitcher fluid, including β-D-xylosidase, β-1,3-glucanase and chitinases. The chitinases are essential for the degradation of the hard chitin exteriors of the insect prey [PMID 18183948].
